L-kynurenine degradation in Ruegeria marisrubri

Class: Amino-acid degradation. Proteins placed by automatic annotation (unreviewed entries).

Sub-pathway: L-alanine and anthranilate from L-kynurenine
Step 1 of 1: kynureninase (EC 3.7.1.3). Genes: kynU (AVO45_09890, A0A0X3TQT1)
  3-hydroxy-L-kynurenine + H2O = 3-hydroxyanthranilate + L-alanine + H(+) [RHEA:25143]
  L-kynurenine + H2O = anthranilate + L-alanine + H(+) [RHEA:16813]
